A KEGG organism pathway
Organism: Xanthomonas indica (Prokaryotes > Bacteria > other Gammaproteobacteria > Xanthomonas)
Genes are placed on KEGG's reference pathway by orthology. The organism may not use every step.
Only part of this genome's gene assignments is listed here.

## Reaction sequence 1 (genes listed for only part of it)
Step 1: Glycine + NAD+ => ADP-5-ethyl-4-methylthiazole-2-carboxylate. Reaction R12026.
Step 2: ADP-5-ethyl-4-methylthiazole-2-carboxylate => 2-(2-Carboxy-4-methylthiazol-5-yl)ethyl phosphate. Reaction R10711.
Step 3: New starting compound: Aminoimidazole ribotide => 4-Amino-2-methyl-5-(phosphooxymethyl)pyrimidine. Aminoimidazole ribotide + S-Adenosyl-L-methionine <=> 4-Amino-2-methyl-5-(phosphooxymethyl)pyrimidine + 5'-Deoxyadenosine + L-Methionine + Formate + CO (R03472, EC 4.1.99.17). Catalysed by phosphomethylpyrimidine synthase: thiC (Q7W82_18895).
Step 4: 4-Amino-2-methyl-5-(phosphooxymethyl)pyrimidine => 4-Amino-5-hydroxymethyl-2-methylpyrimidine diphosphate. ATP + 4-Amino-2-methyl-5-(phosphooxymethyl)pyrimidine <=> ADP + 4-Amino-5-hydroxymethyl-2-methylpyrimidine diphosphate (R04509, EC 2.7.4.7). Catalysed by hydroxymethylpyrimidine/phosphomethylpyrimidine kinase: thiD (Q7W82_12060).
Step 5: 4-Amino-5-hydroxymethyl-2-methylpyrimidine diphosphate + 2-(2-Carboxy-4-methylthiazol-5-yl)ethyl phosphate => Thiamin monophosphate. 4-Amino-5-hydroxymethyl-2-methylpyrimidine diphosphate + 2-(2-Carboxy-4-methylthiazol-5-yl)ethyl phosphate <=> Thiamin monophosphate + Diphosphate + CO2 (R10712, EC 2.5.1.3). Catalysed by thiamine-phosphate pyrophosphorylase: thiE (Q7W82_18720).
Step 6: Thiamin monophosphate => Thiamin diphosphate. ATP + Thiamin monophosphate <=> ADP + Thiamin diphosphate (R00617, EC 2.7.4.16). Catalysed by thiamine-monophosphate kinase: thiL (Q7W82_06370).

## Reaction sequence 2 (genes listed for only part of it)
Step 1: 5-(2-Hydroxyethyl)-4-methylthiazole => 4-Methyl-5-(2-phosphooxyethyl)thiazole. Reaction R04448.
Step 2: New starting compound: 4-Amino-5-hydroxymethyl-2-methylpyrimidine => 4-Amino-2-methyl-5-(phosphooxymethyl)pyrimidine. ATP + 4-Amino-5-hydroxymethyl-2-methylpyrimidine <=> ADP + 4-Amino-2-methyl-5-(phosphooxymethyl)pyrimidine (R03471, EC 2.7.1.49). Catalysed by hydroxymethylpyrimidine/phosphomethylpyrimidine kinase: thiD.
Step 3: 4-Amino-2-methyl-5-(phosphooxymethyl)pyrimidine => 4-Amino-5-hydroxymethyl-2-methylpyrimidine diphosphate. Reaction R04509 (thiD), as in step 4 of reaction sequence 1.
Step 4: 4-Amino-5-hydroxymethyl-2-methylpyrimidine diphosphate + 4-Methyl-5-(2-phosphooxyethyl)thiazole => Thiamin monophosphate. 4-Amino-5-hydroxymethyl-2-methylpyrimidine diphosphate + 4-Methyl-5-(2-phosphooxyethyl)thiazole <=> Diphosphate + Thiamin monophosphate (R03223, EC 2.5.1.3). Catalysed by thiamine-phosphate pyrophosphorylase: thiE.

## Further reactions
Thiamin monophosphate => Thiamine. Thiamin monophosphate + H2O <=> Thiamine + Orthophosphate (R02135, EC 3.1.3.1, 3.1.3.100). Catalysed by alkaline phosphatase: Q7W82_09640; ribosome biogenesis GTPase / thiamine phosphate phosphatase: rsgA (Q7W82_19130).
Thiamin diphosphate => Thiamin monophosphate. Thiamin diphosphate + H2O <=> Thiamin monophosphate + Orthophosphate (R00615, EC 3.6.1.-). Catalysed by ribosome biogenesis GTPase / thiamine phosphate phosphatase: rsgA.
Thiamin diphosphate => Thiamin triphosphate. Thiamin diphosphate + ADP <=> Thiamin triphosphate + AMP (R11319, EC 2.7.4.3). Catalysed by adenylate kinase: Q7W82_18830.
D-Glyceraldehyde 3-phosphate + Pyruvate => 1-Deoxy-D-xylulose 5-phosphate. Pyruvate + D-Glyceraldehyde 3-phosphate <=> 1-Deoxy-D-xylulose 5-phosphate + CO2 (R05636, EC 2.2.1.7). Catalysed by 1-deoxy-D-xylulose-5-phosphate synthase: dxs (Q7W82_15285).

The pathway described above: Thiamine metabolism - Xanthomonas indica
KEGG pathway xin00730
Class: Metabolism > Metabolism of cofactors and vitamins
